Nucleotides and nucleic acids in Flavobacterium branchiophilum FL 15
Subsystem of EMBL GEMs Flavobacterium branchiophilum FL 15, a genome-scale metabolic model of Flavobacterium branchiophilum FL 15. It holds 3 reactions and 3 genes.
The model file names no subsystems; reactions are grouped by the subsystem or pathway that their identifiers have in BiGG, VMH, KEGG or MetaCyc, so a group may be only a fragment of its pathway.

1. Deoxycytidine kinase, EC 2.7.1.145, 2.7.1.213, 2.7.1.74
   ATP + Deoxycytidine → ADP + DCMP + H+  (cytosol)
   Genes: WP_014083091.1

2. Deoxyinosine kinase
   ATP + Deoxyinosine → ADP + DIMP  (cytosol)
   Genes: WP_014083089.1

3. Phosphoribosylaminoimidazole synthetase, EC 6.3.3.1
   ATP + 2-(Formamido)-N1-(5-phospho-D-ribosyl)acetamidine → ADP + 5-amino-1-(5-phospho-D-ribosyl)imidazole + H+ + Phosphate  (cytosol)
   Genes: WP_014083956.1